Sulfur metabolism in Psychroflexus salarius DSM 25661
Subsystem of EMBL GEMs Psychroflexus salarius DSM 25661, a genome-scale metabolic model of Psychroflexus salarius DSM 25661. It holds 3 reactions and 1 gene.
The model file names no subsystems; reactions are grouped by the subsystem or pathway that their identifiers have in BiGG, VMH, KEGG or MetaCyc, so a group may be only a fragment of its pathway.

1. Adenosine 5'-phosphosulfate reductase; (APSR), EC 1.8.4.10
   Adenosine 5'-phosphosulfate + Reduced thioredoxin -> AMP + 2 H+ + Sulfite + Oxidized thioredoxin  (cytosol)
   Genes: WP_073190511.1

2. Thiosulfate Reductase (TSULR3e), EC 2.8.1.3
   2 Reduced glutathione + Thiosulfate <-> Oxidized glutathione + Hydrogen sulfide + Sulfite  (cytosol)

3. Metanesulfonate reductase  NADPH2 (MSULR), EC 1.8.2.2
   3 H2O + 3 NADP+ + Methanethiol <-> 4 H+ + Methanesulfonate + 3 NADPH  (cytosol)